One subsystem of KBase model GCF_000265525.1, a genome-scale metabolic model of Thermococcus cleftensis: 10 reactions.
The model file names no subsystems; reactions are grouped by the subsystem or pathway that their identifiers have in BiGG, VMH, KEGG or MetaCyc, so a group may be only a fragment of its pathway.

1. LPS heptose kinase I (LPS core synthesis)
   ATP + heptosyl-heptosyl-kdo2-lipidA → ADP + 4 H+ + phospho-heptosyl-heptosyl-kdo2-lipidA  (cytosol)

2. heptosyltransferase III (LPS core synthesis)
   ADP-L-glycero-D-manno-heptose + phospho-heptosyl-heptosyl-kdo2-lipidA → ADP + heptosyl-phospho-heptosyl-heptosyl-kdo2-lipidA  (cytosol)

3. LPS heptose kinase II (LPS core synthesis)
   ATP + heptosyl-phospho-heptosyl-heptosyl-kdo2-lipidA → ADP + H+ + phospho-heptosyl-phospho-heptosyl-heptosyl-kdo2-lipidA  (cytosol)

4. 3-deoxy-D-manno-octulosonic acid transferase III (LPS core biosynthesis)
   CMP-KDO + phospho-heptosyl-phospho-heptosyl-heptosyl-kdo2-lipidA → CMP + H+ + kdo-phospho-heptosyl-phospho-heptosyl-heptosyl-kdo2-lipidA  (cytosol)

5. rhamnosyltransferase I (LPS core biosynthesis)
   4 H+ + dTDP-rhamnose + kdo-phospho-heptosyl-phospho-heptosyl-heptosyl-kdo2-lipidA → dTDP + inner core oligosaccharide lipid A  (cytosol)

6. glucosyltransferase I (LPS core synthesis)
   UDP-glucose + inner core oligosaccharide lipid A → UDP + 4 H+ + glucosyl-inner core oligosaccharide lipid A  (cytosol)

7. galactosyltransferase I (LPS core synthesis)
   UDP-glucose + glucosyl-inner core oligosaccharide lipid A → UDP + galactosyl-glucosyl-inner core oligosaccharide lipid A  (cytosol)

8. glucosyltransferase II (LPS core synthesis)
   UDP-glucose + galactosyl-glucosyl-inner core oligosaccharide lipid A → UDP + glucosyl-galactosyl-glucosyl-inner core oligosaccharide lipid A  (cytosol)

9. glucosyltransferase III (LPS core synthesis)
   UDP-glucose + glucosyl-galactosyl-glucosyl-inner core oligosaccharide lipid A → UDP + glucosyl-glucosyl-galactosyl-glucosyl-inner core oligosaccharide lipid A  (cytosol)

10. heptosyltransferase IV (LPS core synthesis)
   ADP-L-glycero-D-manno-heptose + glucosyl-glucosyl-galactosyl-glucosyl-inner core oligosaccharide lipid A → ADP + core oligosaccharide lipid A  (cytosol)

Subsystem: Lipopolysaccharide Biosynthesis / Recycling